Pathway: Valine, leucine and isoleucine degradation - Kosakonia calanthes
KEGG pathway kca00280
Organism: Kosakonia calanthes (Prokaryotes > Bacteria > Enterobacteria > Kosakonia)
Derived from the reference map by orthology, which does not show that the pathway is active here.
Only part of this genome's gene assignments is listed here.
Class: Metabolism > Amino acid metabolism

## Reactions
L-Leucine <=> 4-Methyl-2-oxopentanoate. L-Leucine + 2-Oxoglutarate <=> 4-Methyl-2-oxopentanoate + L-Glutamate (R01090, EC 2.6.1.42). Catalysed by branched-chain amino acid aminotransferase: AAEY27_21440.
Enzyme N6-(dihydrolipoyl)lysine => Enzyme N6-(lipoyl)lysine. Enzyme N6-(dihydrolipoyl)lysine + NAD+ <=> Enzyme N6-(lipoyl)lysine + NADH + H+ (R07618, EC 1.8.1.4). Catalysed by dihydrolipoyl dehydrogenase: lpdA (AAEY27_18130).
(S)-3-Hydroxy-3-methylglutaryl-CoA => Acetoacetate. (S)-3-Hydroxy-3-methylglutaryl-CoA <=> Acetyl-CoA + Acetoacetate (R01360, EC 4.1.3.4). Catalysed by hydroxymethylglutaryl-CoA lyase: AAEY27_11395.
2-Methylbut-2-enoyl-CoA => (2S,3S)-3-Hydroxy-2-methylbutanoyl-CoA. (2S,3S)-3-Hydroxy-2-methylbutanoyl-CoA <=> 2-Methylbut-2-enoyl-CoA + H2O (R04204, EC 4.2.1.17). Catalysed by 3-hydroxyacyl-CoA dehydrogenase / enoyl-CoA hydratase / 3-hydroxybutyryl-CoA epimerase: fadJ (AAEY27_07100); 3-hydroxyacyl-CoA dehydrogenase / enoyl-CoA hydratase / 3-hydroxybutyryl-CoA epimerase / enoyl-CoA isomerase: fadB (AAEY27_21075).
(2S,3S)-3-Hydroxy-2-methylbutanoyl-CoA <=> 2-Methylacetoacetyl-CoA. (2S,3S)-3-Hydroxy-2-methylbutanoyl-CoA + NAD+ <=> 2-Methylacetoacetyl-CoA + NADH + H+ (R04203, EC 1.1.1.35). Catalysed by 3-hydroxyacyl-CoA dehydrogenase / enoyl-CoA hydratase / 3-hydroxybutyryl-CoA epimerase: fadJ; 3-hydroxyacyl-CoA dehydrogenase / enoyl-CoA hydratase / 3-hydroxybutyryl-CoA epimerase / enoyl-CoA isomerase: fadB.
2-Methylacetoacetyl-CoA => Propanoyl-CoA + Acetyl-CoA. Propanoyl-CoA + Acetyl-CoA <=> CoA + 2-Methylacetoacetyl-CoA (R00927, EC 2.3.1.16). Catalysed by acetyl-CoA acyltransferase: fadI (AAEY27_07095), fadA (AAEY27_21080).
Acetyl-CoA <=> Acetoacetyl-CoA. 2 Acetyl-CoA <=> CoA + Acetoacetyl-CoA (R00238, EC 2.3.1.16). Catalysed by acetyl-CoA acyltransferase: fadI, fadA.
2-Methylprop-2-enoyl-CoA => (S)-3-Hydroxyisobutyryl-CoA. 2-Methylprop-2-enoyl-CoA + H2O <=> (S)-3-Hydroxyisobutyryl-CoA (R04224, EC 4.2.1.17). Catalysed by 3-hydroxyacyl-CoA dehydrogenase / enoyl-CoA hydratase / 3-hydroxybutyryl-CoA epimerase: fadJ; 3-hydroxyacyl-CoA dehydrogenase / enoyl-CoA hydratase / 3-hydroxybutyryl-CoA epimerase / enoyl-CoA isomerase: fadB.
3-Methylcrotonyl-CoA <=> 3-Hydroxyisovaleryl-CoA. 3-Hydroxyisovaleryl-CoA <=> 3-Methylcrotonyl-CoA + H2O (R04137, EC 4.2.1.17). Catalysed by 3-hydroxyacyl-CoA dehydrogenase / enoyl-CoA hydratase / 3-hydroxybutyryl-CoA epimerase: fadJ; 3-hydroxyacyl-CoA dehydrogenase / enoyl-CoA hydratase / 3-hydroxybutyryl-CoA epimerase / enoyl-CoA isomerase: fadB.
L-Valine <=> 3-Methyl-2-oxobutanoic acid. L-Valine + 2-Oxoglutarate <=> 3-Methyl-2-oxobutanoic acid + L-Glutamate (R01214, EC 2.6.1.42). Catalysed by branched-chain amino acid aminotransferase: AAEY27_21440.
L-Isoleucine <=> (S)-3-Methyl-2-oxopentanoic acid. L-Isoleucine + 2-Oxoglutarate <=> (S)-3-Methyl-2-oxopentanoic acid + L-Glutamate (R02199, EC 2.6.1.42). Catalysed by branched-chain amino acid aminotransferase: AAEY27_21440.
